Protein translocation > nucleus > nucleocytoplasmic transport > cargo receptor activities > import karyopherin (IMPA)
Oryza sativa ssp. indica, MapMan bin assignment (PLAZA 5.0)

Identifier: 23.5.1.2.1
Parent bin: Protein translocation > nucleus > nucleocytoplasmic transport > cargo receptor activities

Genes assigned to this bin (5):
OsR498G0100204100.01 OsR498G0100563300.01 OsR498G0100883700.01 OsR498G0509769800.01 OsR498G0714996200.01
